A KEGG organism pathway
Organism: Actinacidiphila bryophytorum (Prokaryotes > Bacteria > Actinomycetota > Actinacidiphila)
Projected from a reference pathway through KEGG orthologs, so not all of it need apply to this organism.

Reactions:
  3-Hydroxy-3-(4-methylpent-3-en-1-yl)glutaryl-CoA => 7-Methyl-3-oxo-6-octenoyl-CoA. 3-Hydroxy-3-(4-methylpent-3-en-1-yl)glutaryl-CoA <=> 7-Methyl-3-oxo-6-octenoyl-CoA + Acetate (R08090, EC 4.1.3.4). Catalysed by hydroxymethylglutaryl-CoA lyase: NYE86_06035.
  7-Methyl-3-oxo-6-octenoyl-CoA => 5-Methylhex-4-enoyl-CoA. 7-Methyl-3-oxo-6-octenoyl-CoA + CoA <=> 5-Methylhex-4-enoyl-CoA + Acetyl-CoA (R08091, EC 2.3.1.16). Catalysed by acetyl-CoA acyltransferase: NYE86_25215.
  (2E)-5-Methylhexa-2,4-dienoyl-CoA => 3-Hydroxy-5-methylhex-4-enoyl-CoA. (2E)-5-Methylhexa-2,4-dienoyl-CoA + H2O <=> 3-Hydroxy-5-methylhex-4-enoyl-CoA (R08093, EC 4.2.1.17). Catalysed by enoyl-CoA hydratase: NYE86_27480; 3-hydroxyacyl-CoA dehydrogenase / enoyl-CoA hydratase / 3-hydroxybutyryl-CoA epimerase: NYE86_13785.
  3-Hydroxy-5-methylhex-4-enoyl-CoA => 5-Methyl-3-oxo-4-hexenoyl-CoA. 3-Hydroxy-5-methylhex-4-enoyl-CoA + NAD+ <=> 5-Methyl-3-oxo-4-hexenoyl-CoA + NADH + H+ (R08094, EC 1.1.1.35). Catalysed by 3-hydroxyacyl-CoA dehydrogenase / enoyl-CoA hydratase / 3-hydroxybutyryl-CoA epimerase: NYE86_13785.
  5-Methyl-3-oxo-4-hexenoyl-CoA => 3-Methylcrotonyl-CoA. 5-Methyl-3-oxo-4-hexenoyl-CoA + CoA <=> 3-Methylcrotonyl-CoA + Acetyl-CoA (R08095, EC 2.3.1.16). Catalysed by acetyl-CoA acyltransferase: NYE86_25215.
  cis-2-Methyl-5-isopropylhexa-2,5-dienoyl-CoA => 3-Hydroxy-2,6-dimethyl-5-methylene-heptanoyl-CoA. cis-2-Methyl-5-isopropylhexa-2,5-dienoyl-CoA + H2O <=> 3-Hydroxy-2,6-dimethyl-5-methylene-heptanoyl-CoA (R06411, EC 4.2.1.17). Catalysed by enoyl-CoA hydratase: NYE86_27480; 3-hydroxyacyl-CoA dehydrogenase / enoyl-CoA hydratase / 3-hydroxybutyryl-CoA epimerase: NYE86_13785.
  trans-2-Methyl-5-isopropylhexa-2,5-dienoyl-CoA => 3-Hydroxy-2,6-dimethyl-5-methylene-heptanoyl-CoA. trans-2-Methyl-5-isopropylhexa-2,5-dienoyl-CoA + H2O <=> 3-Hydroxy-2,6-dimethyl-5-methylene-heptanoyl-CoA (R06412, EC 4.2.1.17). Catalysed by enoyl-CoA hydratase: NYE86_27480; 3-hydroxyacyl-CoA dehydrogenase / enoyl-CoA hydratase / 3-hydroxybutyryl-CoA epimerase: NYE86_13785.

This pathway is Pinene, camphor and geraniol degradation - Actinacidiphila bryophytorum.
KEGG pathway abry00907
Class: Metabolism > Metabolism of terpenoids and polyketides
